# Amino acid metabolism > degradation > cysteine > cysteine desulfhydrase

Organism: Aquilegia oxysepala
Source: MapMan bin assignment (PLAZA 5.0)

Genes assigned to this bin (2):
- Aqoxy2G02492
- Aqoxy5G02817

Identifier: 4.2.6.3
Parent bin: Amino acid metabolism > degradation > cysteine
